Alpha-ribazole biosynthesis in Peptostreptococcus stomatis DSM 17678

Class: Nucleoside biosynthesis. Proteins placed by automatic annotation (unreviewed entries).

Sub-pathway: alpha-ribazole from 5,6-dimethylbenzimidazole
Step 1 of 2: nicotinate-nucleotide--dimethylbenzimidazole phosphoribosyltransferase (EC 2.4.2.21). Genes: cobT (HMPREF0634_1260, E0E2D0)
  5,6-dimethylbenzimidazole + nicotinate beta-D-ribonucleotide = alpha-ribazole 5'-phosphate + nicotinate + H(+) [RHEA:11196]
